FMN biosynthesis in Enterococcus columbae DSM 7374 = ATCC 51263

Class: Cofactor biosynthesis. Proteins placed by automatic annotation (unreviewed entries).

Sub-pathway: FMN from riboflavin (ATP route)
Step 1 of 1: riboflavin kinase (EC 2.7.1.26); FAD synthase (EC 2.7.7.2). Genes: I568_00371 (S1P5R0)
  riboflavin + ATP = FMN + ADP + H(+) [RHEA:14357]
  FMN + ATP + H(+) = FAD + diphosphate [RHEA:17237]
